AGORA2 Paludibacter jiangxiensis NM7: Cholesterol metabolism
Organism: Paludibacter jiangxiensis NM7
4 reactions and 3 genes.
Reactions are grouped by the subsystem they have in other AGORA2 strains.

1. Dimethylallyltranstransferase, EC 2.5.1.1
   Dimethylallyl diphosphate + Isopentenyl diphosphate -> Geranyl diphosphate + Diphosphate  (cytoplasm)
   Genes: unknown genes and PJIAN_RS01350 and unknown gene

2. Geranyltranstransferase, EC 2.5.1.10
   Geranyl diphosphate + Isopentenyl diphosphate -> Farnesyl diphosphate + Diphosphate  (cytoplasm)
   Genes: unknown genes and PJIAN_RS01350

3. Farnesyltranstransferase, EC 2.5.1.29
   Farnesyl diphosphate + Isopentenyl diphosphate -> 2-trans,6-trans,10-trans-geranylgeranyl diphosphate(3-) + Diphosphate  (cytoplasm)
   Genes: PJIAN_RS01350

4. Farnesyltranstransferase (Trans, Trans, Cis-Geranylgeranyl Diphosphate-Generating), EC 2.5.1.-
   Farnesyl diphosphate + Isopentenyl diphosphate -> Diphosphate + trans,trans,cis-Geranylgeranyl diphosphate  (cytoplasm)
   Genes: PJIAN_RS06845 or PJIAN_RS00895